beta-Alanine metabolism - Halophilic archaeon
KEGG pathway hah00410
Organism: Halophilic archaeon (Prokaryotes > Archaea > Methanobacteriota > unclassified Halobacteriales)
The steps and any description are KEGG's general ones. This genome's genes are matched to them by orthology.
Class: Metabolism > Metabolism of other amino acids

[Reactions]
* beta-Alanine <=> 3-Oxopropanoate. beta-Alanine + 2-Oxoglutarate <=> 3-Oxopropanoate + L-Glutamate (R00908, EC 2.6.1.19, 2.6.1.55). Catalysed by 4-aminobutyrate aminotransferase: Halar_1712, Halar_1733; 4-aminobutyrate aminotransferase / (S)-3-amino-2-methylpropionate transaminase / 5-aminovalerate transaminase: Halar_3322; taurine---2-oxoglutarate transaminase: Halar_2104, Halar_3409.
* 5,6-Dihydrouracil <=> 3-Ureidopropionate. 5,6-Dihydrouracil + H2O <=> 3-Ureidopropionate (R02269, EC 3.5.2.2). Catalysed by dihydropyrimidinase: Halar_1114.
* 3-Ureidopropionate <=> beta-Alanine. 3-Ureidopropionate + H2O <=> beta-Alanine + CO2 + Ammonia (R00905, EC 3.5.1.6). Catalysed by beta-ureidopropionase / N-carbamoyl-L-amino-acid hydrolase: Halar_2825, Halar_2853, Halar_3347, Halar_3518.
* 3-Aminopropanal => beta-Alanine. 3-Aminopropanal + NAD+ + H2O <=> beta-Alanine + NADH + H+ (R00904, EC 1.2.1.3). Catalysed by aldehyde dehydrogenase (NAD+): Halar_1036, Halar_2158.
* 4-Aminobutyraldehyde => 4-Aminobutanoate. 4-Aminobutyraldehyde + NAD+ + H2O <=> 4-Aminobutanoate + NADH + H+ (R02549, EC 1.2.1.3). Catalysed by aldehyde dehydrogenase (NAD+): Halar_1036, Halar_2158.
